Organism: Mus musculus (translated from human by orthology)
Evidence: text mining, prediction, high-throughput screens or automatic expansion of pathway diagrams; not curated as such by hand

Text-mined or predicted regulation:
- Transcription factors without a cited paper, each regulates transcription of [this gene product]: Cebpa, Foxa1, Gata3, Hnf4a, Mitf, Stat1, Tfap2c, Tp53 [PAZAR, DoRothEA confidence D]; Ctcf [ARACNe-GTEx, PAZAR, DoRothEA confidence D]; Ets1 [HOCOMOCO, PAZAR, DoRothEA confidence C]; Gabpa, Usf1 [ENCODE-proximal]

Target: Rnf185
Identifier: Q91YT2
Protein name: E3 ubiquitin-protein ligase RNF185